Organism: Cenchrus purpureus
Source: MapMan bin assignment (PLAZA 5.0)

Genes assigned to this bin (4):
GWHGAORA004486, GWHGAORA027165, GWHGAORA039568, GWHGAORA055585

MapMan bin: Protein biosynthesis > organelle machinery > plastidial ribosome > large ribosomal subunit proteome > component psRPL10 or mtRPL10
Identifier: 17.7.2.1.8
Parent bin: Protein biosynthesis > organelle machinery > plastidial ribosome > large ribosomal subunit proteome
